Selenocysteinyl-tRNA(Sec) biosynthesis in Holospora elegans E1

Class: Aminoacyl-tRNA biosynthesis. Proteins placed by automatic annotation (unreviewed entries).

Sub-pathway: L-seryl-tRNA(Sec) from L-serine and tRNA(Sec)
Step 1 of 1: serine--tRNA ligase (EC 6.1.1.11). Genes: serS (HE1_00429, A0A023DXI1)
  tRNA(Sec) + L-serine + ATP = L-seryl-tRNA(Sec) + AMP + diphosphate + H(+) [RHEA:42580]
  tRNA(Ser) + L-serine + ATP = L-seryl-tRNA(Ser) + AMP + diphosphate + H(+) [RHEA:12292]
